Organism: Oryza sativa Japonica Group
Source: MapMan bin assignment (MapMan store resource 541)

Genes assigned to this bin (4):
LOC4327087, LOC4328826, LOC4338077, LOC4341262

MapMan bin: Protein biosynthesis > ribosome biogenesis > large ribosomal subunit (LSU) > LSU proteome > component uL5
Identifier: 17.1.2.1.5
Parent bin: Protein biosynthesis > ribosome biogenesis > large ribosomal subunit (LSU) > LSU proteome
